Arginine biosynthesis - Streptomyces explomaris
KEGG pathway sexp00220
Organism: Streptomyces explomaris (Prokaryotes > Bacteria > Actinomycetota > Streptomyces)
Projected from a reference pathway through KEGG orthologs, so not all of it need apply to this organism.
Only part of this genome's gene assignments is listed here.
Class: Metabolism > Amino acid metabolism

Ornithine-ammonia cycle (module M00978, complete in this genome):
1. Ammonia => L-Glutamine. ATP + L-Glutamate + Ammonia <=> ADP + Orthophosphate + L-Glutamine (R00253, EC 6.3.1.2). Catalysed by glutamine synthetase: glnA (SLV14_005732), SLV14_006346.
2. L-Glutamine => Carbamoyl phosphate. 2 ATP + L-Glutamine + HCO3- + H2O <=> 2 ADP + Orthophosphate + L-Glutamate + Carbamoyl phosphate (R00575, EC 6.3.5.5). Catalysed by carbamoyl-phosphate synthase large subunit: carB (SLV14_006527); carbamoyl-phosphate synthase small subunit: carA (SLV14_006526).
3. Carbamoyl phosphate => L-Citrulline. Carbamoyl phosphate + L-Ornithine <=> Orthophosphate + L-Citrulline (R01398, EC 2.1.3.3). Catalysed by ornithine carbamoyltransferase: argF (SLV14_001938).
4. L-Citrulline => N-(L-Arginino)succinate. Reaction R01954.
5. N-(L-Arginino)succinate => L-Arginine. N-(L-Arginino)succinate <=> Fumarate + L-Arginine (R01086, EC 4.3.2.1). Catalysed by argininosuccinate lyase: argH (SLV14_006411).
6. L-Arginine => CO2 + Ammonia. Reaction R13308.

Further reactions:
  N-Acetyl-L-glutamate => N-Acetyl-L-glutamate 5-phosphate. ATP + N-Acetyl-L-glutamate <=> ADP + N-Acetyl-L-glutamate 5-phosphate (R02649, EC 2.7.2.8). Catalysed by acetylglutamate kinase: argB (SLV14_006400).
  N-Acetyl-L-glutamate 5-phosphate => N-Acetyl-L-glutamate 5-semialdehyde. N-Acetyl-L-glutamate 5-semialdehyde + Orthophosphate + NADP+ <=> N-Acetyl-L-glutamate 5-phosphate + NADPH + H+ (R03443, EC 1.2.1.38). Catalysed by N-acetyl-gamma-glutamyl-phosphate reductase: argC (SLV14_006398).
  L-Glutamate <=> Ammonia. L-Glutamate + NAD+ + H2O <=> 2-Oxoglutarate + Ammonia + NADH + H+ (R00243, EC 1.4.1.2). Catalysed by glutamate dehydrogenase: SLV14_004968.
  L-Glutamate <=> Ammonia. L-Glutamate + NADP+ + H2O <=> 2-Oxoglutarate + Ammonia + NADPH + H+ (R00248, EC 1.4.1.4). Catalysed by glutamate dehydrogenase (NADP+): gdhA (SLV14_002352).
  L-Glutamine => Ammonia. L-Glutamine + H2O <=> L-Glutamate + Ammonia (R00256, EC 3.5.1.2, 6.3.5.5). Catalysed by carbamoyl-phosphate synthase large subunit: carB; carbamoyl-phosphate synthase small subunit: carA; phosphoribosylformylglycinamidine synthase subunit PurQ / glutaminase: purQ (SLV14_004308).
  Urea => Ammonia + HCO3-. Urea + 2 H2O <=> HCO3- + 2 Ammonia (R13420, EC 3.5.1.5). Catalysed by urease subunit alpha: SLV14_000693.
  2-Oxoglutarate => L-Glutamate. L-Alanine + 2-Oxoglutarate <=> Pyruvate + L-Glutamate (R00258, EC 2.6.1.2). Catalysed by alanine-synthesizing transaminase: SLV14_001111.
  2-Oxoglutarate => L-Glutamate. L-Aspartate + 2-Oxoglutarate <=> Oxaloacetate + L-Glutamate (R00355, EC 2.6.1.1). Catalysed by aspartate aminotransferase: SLV14_004515.

Modules complete in this genome:
  Ornithine biosynthesis, glutamate => ornithine (M00028)
  Ornithine-ammonia cycle (M00978)
